UDP-alpha-D-glucuronate biosynthesis in Nonlabens arenilitoris

Class: Nucleotide-sugar biosynthesis. Proteins placed by automatic annotation (unreviewed entries).

Sub-pathway: UDP-alpha-D-glucuronate from UDP-alpha-D-glucose
Step 1 of 1: UDP-glucose 6-dehydrogenase (EC 1.1.1.22). Genes: BST92_14520 (A0A2S7UDV2)
  UDP-alpha-D-glucose + 2 NAD(+) + H2O = UDP-alpha-D-glucuronate + 2 NADH + 3 H(+) [RHEA:23596]
